GDP-L-fucose biosynthesis via de novo pathway in Poseidonocella pacifica

Class: Nucleotide-sugar biosynthesis. Proteins placed by automatic annotation (unreviewed entries).

Sub-pathway: GDP-L-fucose from GDP-alpha-D-mannose
Step 2 of 2: GDP-L-fucose synthase (EC 1.1.1.271). Genes: fcl (SAMN05421688_2474, A0A1I0XTG2)
  GDP-beta-L-fucose + NADP(+) = GDP-4-dehydro-alpha-D-rhamnose + NADPH + H(+) [RHEA:18885]
